One subsystem of Corynebacterium-Pseudopelargi (paromita98/RECONSTRUCTION-OF-GENOME-SCALE-METABOLIC-MODEL), a genome-scale metabolic model of Corynebacterium pseudopelargi: 3 reactions and 2 genes.

1. O-acetyl-L-homoserine:methanethiol 3-amino-3-carboxypropyltransferase, EC 2.5.1.49
   MTTL + O-Acetyl-L-homoserine -> H+ + L-Methionine + Acetate  (cytosol)
   Genes: NZ_CP033898_1_1880594_1881892
   KEGG R00651; MetaNetX MNXR95634

2. O-acetyl-L-homoserine:hydrogen sulfide S-(3-amino-3-carboxypropyl)transferase, EC 2.5.1.49
   O-Acetyl-L-homoserine + H2S -> Acetate + Homocysteine  (cytosol)
   Genes: NZ_CP033898_1_1880594_1881892
   KEGG R01287; MetaNetX MNXR95631

3. O3-acetyl-L-serine:thiosulfate 2-amino-2-carboxyethyltransferase (reducing, L-cysteine-forming), EC 2.5.1.49
   O-Acetyl-L-serine + H2S2O3 + trdrd -> H+ + Acetate + L-Cysteine + Sulfite + trdox  (cytosol)
   Genes: NZ_CP033898_1_1880594_1881892 or NZ_CP033898_1_444458_443538
   KEGG R04859; MetaNetX MNXR95636

Subsystem: S-methyl-5-thio-alpha-D-ribose 1-phosphate degradation III